IMP biosynthesis via de novo pathway in Plasmodium inui San Antonio 1

Class: Purine metabolism. Proteins placed by automatic annotation (unreviewed entries).

Sub-pathway: 5-amino-1-(5-phospho-D-ribosyl)imidazole-4-carboxamide from 5-amino-1-(5-phospho-D-ribosyl)imidazole-4-carboxylate
Step 2 of 2: adenylosuccinate lyase (EC 4.3.2.2). Genes: C922_02831 (W7ANF0)
  N(6)-(1,2-dicarboxyethyl)-AMP = fumarate + AMP [RHEA:16853]
  (2S)-2-[5-amino-1-(5-phospho-beta-D-ribosyl)imidazole-4-carboxamido]succinate = 5-amino-1-(5-phospho-beta-D-ribosyl)imidazole-4-carboxamide + fumarate [RHEA:23920]
